Path2Models BMID000000142304: Various types of N-glycan biosynthesis
Organism: Thielavia terrestris (strain ATCC 38088 / NRRL 8126)
12 reactions and 22 genes.
The model assigns no subsystems; reactions are grouped by the KEGG pathway of their KEGG reaction, so a group may be only a fragment of its pathway. Arrows are two-way because the pipeline did not curate directions.

1. UDP-N-acetyl-D-glucosamine:N-acetyl-D-glucosaminyl diphosphodolichol N-acetyl-D-glucosaminyltransferase (MNXR59657_i), EC 2.4.1.141
   H(+) + UDP + N,N'-Diacetylchitobiosyldiphosphodolichol <-> UDP-N-acetyl-alpha-D-glucosamine(2-) + N-Acetyl-D-glucosaminyldiphosphodolichol  (intracellular)
   Genes: THITE_2059663 or THITE_2041903
   KEGG R04494, R05970

2. R05982_c (MNXR16406_i), EC 3.2.1.113
   4 H2O + MNXM6479 <-> 4 D-mannopyranose + MNXM9328  (intracellular)
   Genes: THITE_2057638 or THITE_2085147 or THITE_2106126 or THITE_2107935 or THITE_2109930 or THITE_2111726 or THITE_2117203 or THITE_2131778
   KEGG R05982

3. alpha 1,2-mannosyloligosaccharide alpha-D-mannohydrolase (MNXR16845_i), EC 3.2.1.113
   H2O + MNXM6479 <-> D-mannopyranose + MNXM7899  (intracellular)
   Genes: THITE_2057638 or THITE_2085147 or THITE_2106126 or THITE_2107935 or THITE_2109930 or THITE_2111726 or THITE_2117203 or THITE_2131778
   KEGG R06722

4. MNXR60861_i, EC 2.4.1.232
   MNXM13328 + GDP(2-) <-> MNXM7899 + GDP-alpha-D-mannose  (intracellular)
   Genes: THITE_2095073
   KEGG R08599

5. glycosyl transferase family 1 protein (MNXR60021_i), EC 2.4.1.131
   GDP-alpha-D-mannose + MNXM9326 <-> GDP(2-) + (alpha-D-Mannosyl)4-beta-D-mannosyl-diacetylchitobiosyldiphosphodolichol  (intracellular)
   Genes: THITE_2124570
   KEGG R06128

6. R06258_c (MNXR36296_i), EC 2.4.1.258
   Dolichyl phosphate + MNXM9262 <-> Dolichyl phosphate D-mannose + (alpha-D-Mannosyl)4-beta-D-mannosyl-diacetylchitobiosyldiphosphodolichol  (intracellular)
   Genes: THITE_32842
   KEGG R06258

7. MNXR36298_i, EC 2.4.1.260
   Dolichyl phosphate + MNXM9273 <-> Dolichyl phosphate D-mannose + MNXM9265  (intracellular)
   Genes: THITE_21903
   KEGG R06260

8. R06261_c (MNXR36299_i), EC 2.4.1.261
   Dolichyl phosphate D-mannose + MNXM9273 <-> (alpha-D-Mannosyl)8-beta-D-mannosyl-diacetylchitobiosyldiphosphodolichol + Dolichyl phosphate  (intracellular)
   Genes: THITE_2114524
   KEGG R06261

9. GDPmannose:glycolipid 1,3-alpha-D-mannosyltransferase (MNXR59757_i), EC 2.4.1.132
   GDP(2-) + alpha-D-Mannosyl-beta-D-mannosyl-diacetylchitobiosyldiphosphodolichol <-> beta-D-Mannosyldiacetylchitobiosyldiphosphodolichol + GDP-alpha-D-mannose  (intracellular)
   Genes: THITE_2123138
   KEGG R05002, R05973

10. GDP-mannose:glycolipid 1,2-alpha-D-mannosyltransferase (MNXR60020_i), EC 2.4.1.131
   GDP-alpha-D-mannose + MNXM9296 <-> GDP(2-) + MNXM9326  (intracellular)
   Genes: THITE_2124570
   KEGG R06127

11. GDP-D-mannose:D-Man-alpha-(1->3)-D-Man-beta-(1->4)-D-GlcNAc-beta-(1->4)-D-GlcNAc-diphosphodolichol alpha-6-mannosyltransferase (MNXR60052_i), EC 2.4.1.257
   GDP(2-) + MNXM9296 <-> alpha-D-Mannosyl-beta-D-mannosyl-diacetylchitobiosyldiphosphodolichol + GDP-alpha-D-mannose  (intracellular)
   Genes: THITE_2123138
   KEGG R06238

12. R05976_c (MNXR36248_i), EC 2.4.99.18
   Dolichyl diphosphate + MNXM9288 <-> Protein asparagine + MNXM9308  (intracellular)
   Genes: THITE_2112979 or THITE_2110864 or THITE_2111999 or THITE_2113728 or THITE_2114037 or THITE_2120852
   KEGG R05976

Genes: THITE_2059663, THITE_2041903, THITE_21903, THITE_32842, THITE_2057638, THITE_2085147, THITE_2106126, THITE_2107935, THITE_2109930, THITE_2111726, THITE_2117203, THITE_2131778, THITE_2124570, THITE_2112979, THITE_2110864, THITE_2111999, THITE_2113728, THITE_2114037, THITE_2120852, THITE_2123138, THITE_2114524, THITE_2095073